# Cytoskeleton organisation > microtubular network > microtubule Tubulin heterodimer formation > Augmin gamma-Tubulin Ring Complex recruiting complex > component AUG8

Organism: Medicago truncatula
Source: MapMan bin assignment (PLAZA 5.0)

Genes assigned to this bin (1):
- Medtr4g130490

Identifier: 20.1.2.2.8
Parent bin: Cytoskeleton organisation > microtubular network > microtubule Tubulin heterodimer formation > Augmin gamma-Tubulin Ring Complex recruiting complex
